Type III secretion system in Yokenella regensburgei W13

Genome GCF_012109195.1 (Gammaproteobacteria); 19 of 37 orthologous groups present.

- FlgN, Flagellar biosynthesis/type III secretory pathway chaperone FlgN (COG3418): HEC60_RS02685 (WP_006819453.1, 140 aa)
- MltE, Lytic murein transglycosylase or regulatory protein (may contain LysM/invasin domain), includes type III secretion system proteins IagB/IpgF/YsaH (COG0741): HEC60_RS04430 (WP_167808819.1, 204 aa), HEC60_RS07405 (WP_006820297.1, 167 aa), HEC60_RS14385 (WP_006818324.1, 361 aa), HEC60_RS21185 (WP_006817048.1, 645 aa), HEC60_RS22200 (WP_120817342.1, 455 aa), HEC60_RS24630 (WP_045261878.1, 160 aa), HEC60_RS25115 (WP_167810310.1, 168 aa), HEC60_RS25320 (WP_167810298.1, 176 aa)
- LcrH, Type III secretion system chaperone LcrH/SycD/CesD/SicA/SscA/SscB, contains TPR repeats (COG6021): HEC60_RS07300 (WP_006820274.1, 183 aa), HEC60_RS07570 (WP_006820330.1, 144 aa), HEC60_RS07590 (WP_006820334.1, 169 aa), HEC60_RS24995 (WP_167810309.1, 161 aa)
- SctD, Type III secretion system inner ring protein YscD/PrgH/EscD/HrpQ, SctD family (COG6011): HEC60_RS07610 (WP_167809017.1, 396 aa)
- SctE, Type III secretion system needle tip translocon YopB/SipB/EspD/SseC/AopB, SctE family (COG5613): HEC60_RS07585 (WP_245248498.1, 486 aa), HEC60_RS24990 (WP_167810258.1, 560 aa)
- SctF, Type III secretion system needle protein YscF/PrgI/MxiH/EscF/SsaG, SctF family (COG6012): HEC60_RS07375 (WP_006820291.1, 87 aa), HEC60_RS07555 (WP_006820327.1, 71 aa), HEC60_RS24945 (WP_167810253.1, 82 aa)
- SctG, Type III secretion system pilotin YscW/InvH/MxiM, SctG/YbaY family (COG3126): HEC60_RS23120 (WP_120817398.1, 171 aa)
- SctI, Type III secretion system inner rod protein YscI/LcrO/PrgJ/MxiI/HrpB, SctI family (COG6013): HEC60_RS07545 (WP_006820325.1, 91 aa)
- SctJ, Type III secretion system inner ring protein YscJ/PrgK/MxiJ/HrcJ, SctJ family (COG4669): HEC60_RS07385 (WP_120816178.1, 256 aa), HEC60_RS07540 (WP_006820324.1, 239 aa), HEC60_RS25215 (WP_167810286.1, 248 aa)
- SctL, Flagellar biosynthesis/Type III secretion system stator protein FliH/YscL/OrgB/HrpE, SctL family (COG1317): HEC60_RS09045 (WP_167809166.1, 235 aa)
- SctN, Flagellar biosynthesis/Type III secretion system ATPase FliI/YscN/InvC/EscN, SctN family (COG1157): HEC60_RS07340 (WP_006820283.1, 431 aa), HEC60_RS07510 (WP_167810131.1, 438 aa), HEC60_RS09050 (WP_006820575.1, 456 aa), HEC60_RS25035 (WP_167810266.1, 429 aa)
- SctQ, Flagellar biosynthesis/Type III secretion system protein FliN/YscQ/SpaO/HrcQ, SctQ family (COG1886): HEC60_RS07325 (WP_167809001.1, 307 aa), HEC60_RS07495 (WP_167809011.1, 334 aa), HEC60_RS09075 (WP_006820580.1, 137 aa), HEC60_RS25020 (WP_167810263.1, 300 aa)
- SctR, Type III secretion system protein YscR/SpaP/EscR/HrcR, SctR family (COG4790): HEC60_RS07320 (WP_038257006.1, 223 aa), HEC60_RS07490 (WP_167809010.1, 215 aa), HEC60_RS25015 (WP_167810262.1, 222 aa)
- SctS, Type III secretion system protein YscS/SpaQ/EscS/HrcS, SctS family (COG4794): HEC60_RS07315 (WP_006820278.1, 84 aa), HEC60_RS07485 (WP_167809009.1, 88 aa), HEC60_RS25010 (WP_167810261.1, 86 aa)
- SctT, Type III secretion system protein YscT/SpaR/EscT/HrcT, SctT family (COG4791): HEC60_RS07310 (WP_120816184.1, 254 aa), HEC60_RS07480 (WP_167809008.1, 257 aa), HEC60_RS25005 (WP_167810260.1, 258 aa)
- SctU, Type III secretion system protein YscU/SpaS/EscU/HrcU, SctU family (COG4792): HEC60_RS07475 (WP_006820311.1, 349 aa)
- SctV, Type III secretion system gate protein YscV/InvA/EscV/HrcV, SctV family (COG4789): HEC60_RS07350 (WP_272953353.1, 687 aa), HEC60_RS07515 (WP_120816719.1, 681 aa), HEC60_RS25040 (WP_167810267.1, 687 aa)
- SctW, Type III secretion system gate keeper YopN/LcrE/InvE/HrpJ, SctW family (COG6017): HEC60_RS07355 (WP_006820286.1, 373 aa), HEC60_RS25045 (WP_167810268.1, 384 aa)
- YscE, Type III secretion system needle pore protein YscE/SsaE/EscE (COG6019): HEC60_RS07605 (WP_006820337.1, 80 aa)
Not found in this genome: LcrQ (COG6030), SctA (COG6009), SctB (COG6010), SctK (COG6014), SctO (COG6015), SctP (COG6016), SycN (COG6023), TyeA (COG6024), YlqH (COG2257), YopE (COG6025), YopH (COG5599), YopM (COG4886), YopP (COG6026), YopR (COG6028), YopT (COG6029), YscB (COG6020), YscG (COG6018), YscX (COG6022)
